UMP biosynthesis via salvage pathway in Halohasta litchfieldiae

Class: Pyrimidine metabolism. Proteins placed by automatic annotation (unreviewed entries).

Sub-pathway: UMP from uracil
Step 1 of 1: uracil phosphoribosyltransferase (EC 2.4.2.9). Genes: upp (SAMN05444271_101173, A0A1H6QZ04)
  UMP + diphosphate = 5-phospho-alpha-D-ribose 1-diphosphate + uracil [RHEA:13017]
